A KEGG organism pathway
Organism: Thioalkalivibrio paradoxus (Prokaryotes > Bacteria > other Gammaproteobacteria > Thioalkalivibrio)
Derived from the reference map by orthology, which does not show that the pathway is active here.

Genes:
- THITH_07880: transcription-repair coupling factor [K03723; EC 5.6.2.4]
- THITH_14155: excinuclease ABC subunit A [K03701]
- THITH_08610: excinuclease ABC subunit B [K03702]
- uvrC (THITH_07700): excinuclease ABC subunit C [K03703]
- uvrD (THITH_17395): DNA-dependent helicase [K03657; EC 5.6.2.4]
- THITH_17135: DNA polymerase I [K02335; EC 2.7.7.7]
- ligA (THITH_09580): NAD-dependent DNA ligase LigA [K01972; EC 6.5.1.2]

Name of this pathway: Nucleotide excision repair - Thioalkalivibrio paradoxus
KEGG pathway tti03420
Class: Genetic Information Processing > Replication and repair
